Organism: Marinobacter litoralis. Proteins placed by automatic annotation (unreviewed entries).

Sub-pathway: (R)-pantoate from 3-methyl-2-oxobutanoate
Step 1 of 2: 3-methyl-2-oxobutanoate hydroxymethyltransferase (EC 2.1.2.11). Genes: panB (DOQ08_01988, A0A3M2RB34)
  (6R)-5,10-methylene-5,6,7,8-tetrahydrofolate + 3-methyl-2-oxobutanoate + H2O = 2-dehydropantoate + (6S)-5,6,7,8-tetrahydrofolate [RHEA:11824]
Step 2 of 2: 2-dehydropantoate 2-reductase (EC 1.1.1.169). Genes: panE_2 (DOQ08_02915, A0A3M2RA87), panE_1 (DOQ08_00488, A0A3M2RKQ7)
  (R)-pantoate + NADP(+) = 2-dehydropantoate + NADPH + H(+) [RHEA:16233]

Sub-pathway: (R)-pantothenate from (R)-pantoate and beta-alanine
Step 1 of 1: pantoate--beta-alanine ligase (AMP-forming) (EC 6.3.2.1). Genes: panC (DOQ08_01989, A0A3M2RB66)
  (R)-pantoate + beta-alanine + ATP = (R)-pantothenate + AMP + diphosphate + H(+) [RHEA:10912]

Pathway: (R)-pantothenate biosynthesis (cofactor biosynthesis) in Marinobacter litoralis.
